N-acetylmuramate degradation in Aquimarina spongiae

Class: Amino-sugar metabolism. Proteins placed by automatic annotation (unreviewed entries).

Member: N-acetylmuramic acid 6-phosphate etherase (EC 4.2.1.126). Genes: murQ (SAMN04488508_10511, A0A1M6G1A7)
  N-acetyl-D-muramate 6-phosphate + H2O = N-acetyl-D-glucosamine 6-phosphate + (R)-lactate [RHEA:26410]
